A KEGG organism pathway
Organism: Camelina sativa (false flax) (Eukaryotes > Plants > Eudicots > Mustard family)
Derived from the reference map by orthology, which does not show that the pathway is active here.

[Reactions]
- L-Tyrosine => L-Tyrosyl-tRNA(Tyr). ATP + L-Tyrosine + tRNA(Tyr) <=> AMP + Diphosphate + L-Tyrosyl-tRNA(Tyr) (R02918, EC 6.1.1.1). Catalysed by tyrosyl-tRNA synthetase: 104741443, 104744346, 104749473, 104757177, 104763883, 104776894, 104777440, 104786172.
- L-Alanine => L-Alanyl-tRNA. ATP + L-Alanine + tRNA(Ala) <=> AMP + Diphosphate + L-Alanyl-tRNA (R03038, EC 6.1.1.7). Catalysed by alanyl-tRNA synthetase: 104706577, 104710472, 104736292, 104744007, 104758331, 104772470, 104777947, 104779885, 104790306.
- L-Arginine => L-Arginyl-tRNA(Arg). ATP + L-Arginine + tRNA(Arg) <=> AMP + Diphosphate + L-Arginyl-tRNA(Arg) (R03646, EC 6.1.1.19). Catalysed by arginyl-tRNA synthetase: 104699142, 104699930, 104701246, 104717618, 104722327, 104730779, 104745644, 104767493, 104787574.
- L-Asparagine => L-Asparaginyl-tRNA(Asn). ATP + L-Asparagine + tRNA(Asn) <=> AMP + Diphosphate + L-Asparaginyl-tRNA(Asn) (R03648, EC 6.1.1.22). Catalysed by asparaginyl-tRNA synthetase: 104718612, 104726208, 104731843, 104733501, 104733964, 104744928, 104761730, 104764455, 109124560.
- L-Cysteine => L-Cysteinyl-tRNA(Cys). ATP + L-Cysteine + tRNA(Cys) <=> AMP + Diphosphate + L-Cysteinyl-tRNA(Cys) (R03650, EC 6.1.1.16). Catalysed by cysteinyl-tRNA synthetase: 104700355, 104712291, 104715710, 104719544, 104724244, 104732256, 104732718, 104749759, 104773619, 104781529, 104786503.
- L-Glutamine => Glutaminyl-tRNA. ATP + L-Glutamine + tRNA(Gln) <=> AMP + Diphosphate + Glutaminyl-tRNA (R03652, EC 6.1.1.18). Catalysed by glutaminyl-tRNA synthetase: 104715666, 104741279, 104756968, 104776711, 104787869.
- Glycine => Glycyl-tRNA(Gly). ATP + Glycine + tRNA(Gly) <=> AMP + Diphosphate + Glycyl-tRNA(Gly) (R03654, EC 6.1.1.14). Catalysed by glycyl-tRNA synthetase: 104720848, 104723920, 104728163, 104732447, 104733746, 104741576, 104748105, 104757326, 104769086, 104773132, 104777016; glycyl-tRNA synthetase: 109124483.
- L-Histidine => L-Histidyl-tRNA(His). ATP + L-Histidine + tRNA(His) <=> AMP + Diphosphate + L-Histidyl-tRNA(His) (R03655, EC 6.1.1.21). Catalysed by histidyl-tRNA synthetase: 104711066, 104715116, 104763894, 104778432, 104780426, 104790844, 109124835.
- L-Isoleucine => L-Isoleucyl-tRNA(Ile). ATP + L-Isoleucine + tRNA(Ile) <=> AMP + Diphosphate + L-Isoleucyl-tRNA(Ile) (R03656, EC 6.1.1.5). Catalysed by isoleucyl-tRNA synthetase: 104707324, 104721008, 104723377, 104725390, 104725392, 104738353, 104766217.
- L-Leucine => L-Leucyl-tRNA. ATP + L-Leucine + tRNA(Leu) <=> AMP + Diphosphate + L-Leucyl-tRNA (R03657, EC 6.1.1.4). Catalysed by leucyl-tRNA synthetase: 104707590, 104717068, 104739559, 104757395, 104759131, 104767919, 104773299, 104774312.
- L-Lysine => L-Lysyl-tRNA. ATP + L-Lysine + tRNA(Lys) <=> AMP + Diphosphate + L-Lysyl-tRNA (R03658, EC 6.1.1.6). Catalysed by lysyl-tRNA synthetase, class II: 104708464, 104712122, 104724639, 104734648, 104745385, 104745600, 104764928, 104765135, 104768836, 104775785, 104778004.
- L-Methionine => L-Methionyl-tRNA. ATP + L-Methionine + tRNA(Met) <=> AMP + Diphosphate + L-Methionyl-tRNA (R03659, EC 6.1.1.10). Catalysed by methionyl-tRNA synthetase: 104712172, 104715773, 104719079, 104732330, 104759911, 104772977, 104773990, 104779732, 104781421, 104789514.
- L-Phenylalanine => L-Phenylalanyl-tRNA(Phe). ATP + L-Phenylalanine + tRNA(Phe) <=> AMP + Diphosphate + L-Phenylalanyl-tRNA(Phe) (R03660, EC 6.1.1.20). Catalysed by phenylalanyl-tRNA synthetase alpha chain: 104698863, 104702713, 104712505, 104716209, 104720849, 104725500, 104729240, 104773800, 104781730, 104792109, 109131594; phenylalanyl-tRNA synthetase beta chain: 104701939, 104712861, 104751104, 104751259.
- L-Proline => L-Prolyl-tRNA(Pro). ATP + L-Proline + tRNA(Pro) <=> AMP + Diphosphate + L-Prolyl-tRNA(Pro) (R03661, EC 6.1.1.15). Catalysed by prolyl-tRNA synthetase: 104699664, 104725761, 104727023, 104727564, 104749106, 104757347, 104758802, 104762540, 104773827, 104788527.
- L-Serine => L-Seryl-tRNA(Ser). ATP + L-Serine + tRNA(Ser) <=> AMP + Diphosphate + L-Seryl-tRNA(Ser) (R03662, EC 6.1.1.11). Catalysed by seryl-tRNA synthetase: 104707050, 104723282, 104736763, 104739834, 104755443, 104770644, 104771210, 104772651.
- L-Threonine => L-Threonyl-tRNA(Thr). ATP + L-Threonine + tRNA(Thr) <=> AMP + Diphosphate + L-Threonyl-tRNA(Thr) (R03663, EC 6.1.1.3). Catalysed by threonyl-tRNA synthetase: 104698682, 104736706, 104756131, 104759277, 104766518, 104771161, 109124504.
- L-Tryptophan => L-Tryptophanyl-tRNA(Trp). ATP + L-Tryptophan + tRNA(Trp) <=> AMP + Diphosphate + L-Tryptophanyl-tRNA(Trp) (R03664, EC 6.1.1.2). Catalysed by tryptophanyl-tRNA synthetase: 104702319, 104703114, 104714053, 104744564, 104752222, 104764087, 104788884.
- L-Valine => L-Valyl-tRNA(Val). ATP + L-Valine + tRNA(Val) <=> AMP + Diphosphate + L-Valyl-tRNA(Val) (R03665, EC 6.1.1.9). Catalysed by valyl-tRNA synthetase: 104735706, 104740132, 104756812, 104759225, 104769959, 104773378, 104776562.
- L-Aspartate => L-Aspartyl-tRNA(Asp). tRNA(Asp) + L-Aspartate + ATP <=> L-Aspartyl-tRNA(Asp) + Diphosphate + AMP (R05577, EC 6.1.1.12). Catalysed by aspartyl-tRNA synthetase: 104716773, 104721438, 104729871; aspartyl-tRNA synthetase: 104715643, 104717074, 104720051, 104721718, 104730178.
- L-Glutamate => L-Glutamyl-tRNA(Glu). tRNA(Glu) + L-Glutamate + ATP <=> L-Glutamyl-tRNA(Glu) + Diphosphate + AMP (R05578, EC 6.1.1.17). Catalysed by glutamyl-tRNA synthetase: 104709435, 104727035, 104736682, 104742081, 104762555, 104771137, 109124632.
- L-Serine => L-Seryl-tRNA(Sec). ATP + L-Serine + tRNA(Sec) <=> AMP + Diphosphate + L-Seryl-tRNA(Sec) (R08218, EC 6.1.1.11). Catalysed by seryl-tRNA synthetase: 104707050, 104723282, 104736763, 104739834, 104755443, 104770644, 104771210, 104772651.

[Other genes on the map]
- trnA (26971463): tRNA Ala [K14218]
- trnA (26971478): tRNA Ala [K14218]
- trnR (26971466): tRNA Arg [K14219]
- trnR (26971475): tRNA Arg [K14219]
- trnR (26971488): tRNA Arg [K14219]
- trnN (26971493): tRNA Asn [K14220]
- trnN (26971506): tRNA Asn [K14220]
- trnD (26971429): tRNA Asp [K14221]
- trnC (26971445): tRNA Cys [K14222]
- trnQ (26971522): tRNA Gln [K14223]
- trnE (26971504): tRNA Glu [K14224]
- trnG (26971432): tRNA Gly [K14225]
- trnG (26971495): tRNA Gly [K14225]
- trnH (26971511): tRNA His [K14226]
- trnI (26971460): tRNA Ile [K14227]
- trnI (26971469): tRNA Ile [K14227]
- trnL (26971441): tRNA Leu [K14228]
- trnL (26971507): tRNA Leu [K14228]
- trnL (26971524): tRNA Leu [K14228]
- trnK (26971418): tRNA Lys [K14229]
- trnI (26971440): tRNA Met [K14230]
- trnfM (26971476): tRNA Met [K14230]
- trnM (26971501): tRNA Met [K14230]
- trnI (26971508): tRNA Met [K14230]
- trnF (26971483): tRNA Phe [K14231]
- trnP (26971503): tRNA Pro [K14232]
- trnS (26971420): tRNA Ser [K14233]
- trnS (26971425): tRNA Ser [K14233]
- trnS (26971509): tRNA Ser [K14233]
- trnT (26971456): tRNA Thr [K14234]
- trnT (26971472): tRNA Thr [K14234]
- trnW (26971410): tRNA Trp [K14235]
- trnY (26971471): tRNA Tyr [K14236]
- trnV (26971458): tRNA Val [K14237]
- trnV (26971461): tRNA Val [K14237]
- trnV (26971526): tRNA Val [K14237]

Name of this pathway: Aminoacyl-tRNA biosynthesis - Camelina sativa (false flax)
KEGG pathway csat00970
Class: Genetic Information Processing > Translation
